Organism: Brevibacillus parabrevis. Proteins placed by automatic annotation (unreviewed entries).

Sub-pathway: NH(3) and pyruvate from L-alanine
Step 1 of 1: alanine dehydrogenase (EC 1.4.1.1). Genes: ald_2 (BPA01_21040, A0A4Y3PGE2), ald_1 (BPA01_12480, A0A4Y3PK81)
  L-alanine + NAD(+) + H2O = pyruvate + NH4(+) + NADH + H(+) [RHEA:18405]

Pathway: L-alanine degradation via dehydrogenase pathway (amino-acid degradation) in Brevibacillus parabrevis.
